Pathway: Lysine degradation - Roseibium aggregatum
KEGG pathway ragg00310
Organism: Roseibium aggregatum (Prokaryotes > Bacteria > Alphaproteobacteria > Roseibium)
Genes are placed on KEGG's reference pathway by orthology. The organism may not use every step.
Class: Metabolism > Amino acid metabolism

## Reactions
  5-Oxopentanoate <=> Glutarate. 5-Oxopentanoate + NAD+ + H2O <=> Glutarate + NADH + H+ (R02401, EC 1.2.1.20). Catalysed by succinate-semialdehyde dehydrogenase / glutarate-semialdehyde dehydrogenase: QUB73_04995, QUB73_16975, QUB73_21765, QUB73_28285, QUB73_29580.
  Glutarate => Glutaryl-CoA. Glutarate + Succinyl-CoA <=> Glutaryl-CoA + Succinate (R13035, EC 2.8.3.-). Catalysed by glutaryl-CoA transferase: QUB73_19985, QUB73_25250.
  Glutaryl-CoA => Crotonoyl-CoA. Glutaryl-CoA + Electron-transferring flavoprotein <=> Crotonoyl-CoA + Reduced electron-transferring flavoprotein + CO2 (R02488, EC 1.3.8.6). Catalysed by glutaryl-CoA dehydrogenase: QUB73_00415.
  Crotonoyl-CoA => (S)-3-Hydroxybutanoyl-CoA. (S)-3-Hydroxybutanoyl-CoA <=> Crotonoyl-CoA + H2O (R03026, EC 4.2.1.17). Catalysed by enoyl-CoA hydratase: QUB73_26615; 3-hydroxyacyl-CoA dehydrogenase / enoyl-CoA hydratase / 3-hydroxybutyryl-CoA epimerase: QUB73_22145.
  (S)-3-Hydroxybutanoyl-CoA <=> Acetoacetyl-CoA. (S)-3-Hydroxybutanoyl-CoA + NAD+ <=> Acetoacetyl-CoA + NADH + H+ (R01975, EC 1.1.1.35). Catalysed by 3-hydroxyacyl-CoA dehydrogenase / enoyl-CoA hydratase / 3-hydroxybutyryl-CoA epimerase: QUB73_22145.
  Acetoacetyl-CoA => Acetyl-CoA. 2 Acetyl-CoA <=> CoA + Acetoacetyl-CoA (R00238, EC 2.3.1.9). Catalysed by acetyl-CoA C-acetyltransferase: QUB73_00970, QUB73_02445, QUB73_22135, QUB73_24260, QUB73_29270.
  D-Lysine <=> 6-Amino-2-oxohexanoate (R13034). Catalysed by D-lysine oxidase: QUB73_11785.
  [Dihydrolipoyllysine-residue succinyltransferase] S-glutaryldihydrolipoyllysine => Glutaryl-CoA. Glutaryl-CoA + Enzyme N6-(dihydrolipoyl)lysine <=> CoA + [Dihydrolipoyllysine-residue succinyltransferase] S-glutaryldihydrolipoyllysine (R02571, EC 2.3.1.61). Catalysed by 2-oxoglutarate dehydrogenase E2 component (dihydrolipoamide succinyltransferase): odhB (QUB73_25960).
  Enzyme N6-(dihydrolipoyl)lysine => Enzyme N6-(lipoyl)lysine. Enzyme N6-(dihydrolipoyl)lysine + NAD+ <=> Enzyme N6-(lipoyl)lysine + NADH + H+ (R07618, EC 1.8.1.4). Catalysed by dihydrolipoyl dehydrogenase: lpdA (QUB73_15125), lpdA (QUB73_25940).
  (S)-5-Amino-3-oxohexanoic acid => Acetoacetate + L-3-Aminobutyryl-CoA. (S)-5-Amino-3-oxohexanoic acid + Acetyl-CoA <=> L-3-Aminobutyryl-CoA + Acetoacetate (R10564, EC 2.3.1.247). Catalysed by 3-keto-5-aminohexanoate cleavage enzyme: QUB73_07215.
  D-Lysine <=> 6-Amino-2-oxohexanoate. D-Lysine + 2-Oxo acid <=> 6-Amino-2-oxohexanoate + D-Amino acid (R02851, EC 2.6.1.21). Catalysed by D-alanine transaminase: QUB73_15210.
  4-Trimethylammoniobutanal => 4-Trimethylammoniobutanoate. 4-Trimethylammoniobutanal + NAD+ + H2O <=> 4-Trimethylammoniobutanoate + NADH + H+ (R03283, EC 1.2.1.3). Catalysed by aldehyde dehydrogenase (NAD+): QUB73_11595, QUB73_19415.

## Other genes on the map
  QUB73_09700: 3-oxoacid CoA-transferase subunit
  QUB73_09695: 3-oxoacid CoA-transferase subunit
